Organism: Thioclava indica. Proteins placed by automatic annotation (unreviewed entries).

Sub-pathway: D-alanine from L-alanine
Step 1 of 1: alanine racemase (EC 5.1.1.1). Genes: DT23_02005 (A0A074KJP5)
  L-alanine = D-alanine [RHEA:20249]

Pathway: D-alanine biosynthesis (amino-acid biosynthesis) in Thioclava indica.
